Glyoxylate and dicarboxylate metabolism - Roseomonas fluvialis
KEGG pathway rfl00630
Organism: Roseomonas fluvialis (Prokaryotes > Bacteria > Alphaproteobacteria > Roseomonas)
Projected from a reference pathway through KEGG orthologs, so not all of it need apply to this organism.
Class: Metabolism > Carbohydrate metabolism

[Glyoxylate cycle (module M00012, complete in this genome)]
(1) Acetyl-CoA + Oxaloacetate <=> Citrate. Citrate + CoA <=> Acetyl-CoA + H2O + Oxaloacetate (R00351, EC 2.3.3.1, 2.3.3.5). Catalysed by citrate synthase: Rmf_11710, Rmf_30130.
(2) Citrate <=> cis-Aconitate. Citrate <=> cis-Aconitate + H2O (R01325, EC 4.2.1.3). Catalysed by aconitate hydratase: Rmf_06120.
(3) cis-Aconitate <=> Isocitrate. Isocitrate <=> cis-Aconitate + H2O (R01900, EC 4.2.1.3). Catalysed by aconitate hydratase: Rmf_06120.
(4) Isocitrate => Glyoxylate. Isocitrate <=> Succinate + Glyoxylate (R00479, EC 4.1.3.1). Catalysed by isocitrate/methylisocitrate lyase: Rmf_47770.
(5) Acetyl-CoA + Glyoxylate <=> (S)-Malate. (S)-Malate + CoA <=> Acetyl-CoA + H2O + Glyoxylate (R00472, EC 2.3.3.9). Catalysed by malate synthase: glcB (Rmf_13280).
(6) (S)-Malate <=> Oxaloacetate. (S)-Malate + NAD+ <=> Oxaloacetate + NADH + H+ (R00342, EC 1.1.1.37). Catalysed by malate dehydrogenase: mdh (Rmf_45770).

[Photorespiration (module M00532, partly present)]
(1) D-Ribulose 1,5-bisphosphate => 2-Phosphoglycolate + 3-Phospho-D-glycerate. Reaction R03140. No gene is listed for this step.
(2) 2-Phosphoglycolate => Glycolate. 2-Phosphoglycolate + H2O <=> Glycolate + Orthophosphate (R01334, EC 3.1.3.18). Catalysed by phosphoglycolate phosphatase: gph (Rmf_17660), Rmf_24810.
(3) Glycolate + Oxygen <=> Glyoxylate + Hydrogen peroxide (R00475, EC 1.1.3.15). Catalysed by glycolate dehydrogenase FAD-linked subunit: glcD2 (Rmf_11920); glycolate dehydrogenase FAD-binding subunit: Rmf_11930; glycolate dehydrogenase iron-sulfur subunit: glcF (Rmf_28410).
(4) Hydrogen peroxide => Oxygen. 2 Hydrogen peroxide <=> Oxygen + 2 H2O (R00009, EC 1.11.1.6). Catalysed by catalase: Rmf_34810, katE (Rmf_41340).
(5) From the product of step 3: Glyoxylate + L-Glutamate => 2-Oxoglutarate + Glycine. Glycine + 2-Oxoglutarate <=> Glyoxylate + L-Glutamate (R00372, EC 2.6.1.44). Catalysed by alanine-glyoxylate transaminase / serine-glyoxylate transaminase / serine-pyruvate transaminase: Rmf_21340, Rmf_44590.
Alternative to step 5: Glyoxylate => Glycine. L-Alanine + Glyoxylate <=> Pyruvate + Glycine (R00369, EC 2.6.1.44). Catalysed by alanine-glyoxylate transaminase / serine-glyoxylate transaminase / serine-pyruvate transaminase: Rmf_21340, Rmf_44590.
(6) Glycine => L-Serine. 5,10-Methylenetetrahydrofolate + Glycine + H2O <=> Tetrahydrofolate + L-Serine (R00945, EC 2.1.2.1). Catalysed by glycine hydroxymethyltransferase: glyA (Rmf_19370).
(7) L-Serine + Glyoxylate <=> Hydroxypyruvate + Glycine (R00588, EC 2.6.1.45). Catalysed by alanine-glyoxylate transaminase / serine-glyoxylate transaminase / serine-pyruvate transaminase: Rmf_21340, Rmf_44590.
(8) Hydroxypyruvate => D-Glycerate. D-Glycerate + NAD+ <=> Hydroxypyruvate + NADH + H+ (R01388, EC 1.1.1.81). Catalysed by glyoxylate/hydroxypyruvate reductase: Rmf_23530. Alternatively: D-Glycerate + NADP+ <=> Hydroxypyruvate + NADPH + H+ (R01392, EC 1.1.1.79, 1.1.1.81). Catalysed by glyoxylate/hydroxypyruvate reductase: Rmf_23530.
(9) D-Glycerate => 3-Phospho-D-glycerate. Reaction R01514. No gene is listed for this step.
(10) From the product of step 7: Glycine => Ammonia. Glycine + Tetrahydrofolate + NAD+ <=> 5,10-Methylenetetrahydrofolate + Ammonia + CO2 + NADH + H+ (R01221, EC 1.4.1.27). Catalysed by glycine cleavage system P protein (glycine dehydrogenase): gcvP (Rmf_36390); dihydrolipoyl dehydrogenase: Rmf_32170, lpdA (Rmf_44260); glycine cleavage system T protein (aminomethyltransferase): Rmf_36410; glycine cleavage system H protein: gcvH (Rmf_36400).

[Further reactions]
Acetyl-CoA => Acetoacetyl-CoA. 2 Acetyl-CoA <=> CoA + Acetoacetyl-CoA (R00238, EC 2.3.1.16, 2.3.1.9). Catalysed by acetyl-CoA C-acetyltransferase: Rmf_00130, Rmf_06850, phbA (Rmf_07030), Rmf_24690.
Acetoacetyl-CoA => (R)-3-Hydroxybutanoyl-CoA. (R)-3-Hydroxybutanoyl-CoA + NADP+ <=> Acetoacetyl-CoA + NADPH + H+ (R01977, EC 1.1.1.36). Catalysed by acetoacetyl-CoA reductase: Rmf_47120.
(R)-3-Hydroxybutanoyl-CoA => Crotonoyl-CoA. (R)-3-Hydroxybutanoyl-CoA <=> Crotonoyl-CoA + H2O (R03027, EC 4.2.1.55). Catalysed by 3-hydroxybutyryl-CoA dehydratase: phaJ (Rmf_00420).
(2S)-Ethylmalonyl-CoA <=> (2R)-Ethylmalonyl-CoA (R09979, EC 5.1.99.1). Catalysed by methylmalonyl-CoA/ethylmalonyl-CoA epimerase: Rmf_33860.
(S)-Methylmalonyl-CoA => (R)-Methylmalonyl-CoA. (R)-Methylmalonyl-CoA <=> (S)-Methylmalonyl-CoA (R02765, EC 5.1.99.1). Catalysed by methylmalonyl-CoA/ethylmalonyl-CoA epimerase: Rmf_33860.
Glyoxylate => 2-Hydroxy-3-oxopropanoate. 2 Glyoxylate <=> 2-Hydroxy-3-oxopropanoate + CO2 (R00013, EC 4.1.1.47). Catalysed by tartronate-semialdehyde synthase: Rmf_06490.
Formate <=> CO2. Formate + NAD+ <=> H+ + CO2 + NADH (R00519, EC 1.17.1.9). Catalysed by formate dehydrogenase major subunit: Rmf_09190; formate dehydrogenase iron-sulfur subunit: Rmf_09200; formate dehydrogenase subunit gamma: Rmf_09210.
Glycolate <=> Glyoxylate. Glycolate + NADP+ <=> Glyoxylate + NADPH + H+ (R00465, EC 1.1.1.79). Catalysed by glyoxylate/hydroxypyruvate reductase: Rmf_23530.
Glycolate => Glyoxylate. Glycolate + Acceptor <=> Glyoxylate + Reduced acceptor (R00476, EC 1.1.99.14). Catalysed by glycolate dehydrogenase FAD-linked subunit: glcD2; glycolate dehydrogenase FAD-binding subunit: Rmf_11930; glycolate dehydrogenase iron-sulfur subunit: glcF.
L-Glutamate => L-Glutamine. ATP + L-Glutamate + Ammonia <=> ADP + Orthophosphate + L-Glutamine (R00253, EC 6.3.1.2). Catalysed by glutamine synthetase: Rmf_12640.
Hydroxypyruvate <=> 2-Hydroxy-3-oxopropanoate (R01394, EC 5.3.1.22). Catalysed by hydroxypyruvate isomerase: Rmf_27340.
D-Glycerate <=> 2-Hydroxy-3-oxopropanoate. D-Glycerate + NAD+ <=> 2-Hydroxy-3-oxopropanoate + NADH + H+ (R01745, EC 1.1.1.60). Catalysed by 2-hydroxy-3-oxopropionate reductase: Rmf_27360.
D-Glycerate <=> 2-Hydroxy-3-oxopropanoate. D-Glycerate + NADP+ <=> 2-Hydroxy-3-oxopropanoate + NADPH + H+ (R01747, EC 1.1.1.60). Catalysed by 2-hydroxy-3-oxopropionate reductase: Rmf_27360.
D-Glycerate => 2-Phospho-D-glycerate. D-Glycerate + ATP <=> 2-Phospho-D-glycerate + ADP (R08572, EC 2.7.1.165). Catalysed by glycerate 2-kinase: Rmf_10790; glycerate 2-kinase: Rmf_28320.
Acetate => Acetyl-CoA. ATP + Acetate + CoA <=> AMP + Diphosphate + Acetyl-CoA (R00235, EC 6.2.1.1). Catalysed by acetyl-CoA synthetase: Rmf_09490, acsA_1 (Rmf_11360), Rmf_17000, acsA_2 (Rmf_49230).
(R,R)-Tartaric acid <=> Oxaloacetate. (R,R)-Tartaric acid <=> Oxaloacetate + H2O (R00339, EC 4.2.1.32). Catalysed by L(+)-tartrate dehydratase alpha subunit: Rmf_30560; L(+)-tartrate dehydratase beta subunit: Rmf_30580.
4-Hydroxy-2-oxoglutarate <=> Pyruvate + Glyoxylate (R00470, EC 4.1.3.42). Catalysed by 2-dehydro-3-deoxyphosphogluconate aldolase / (4S)-4-hydroxy-2-oxoglutarate aldolase: eda (Rmf_27050).
N-Formylderivatives => Formate. L-Formylkynurenine + H2O <=> Formate + L-Kynurenine (R01959, EC 3.5.1.9). Catalysed by arylformamidase: Rmf_29020.
meso-Tartaric acid <=> 2-Hydroxy-3-oxosuccinate. meso-Tartaric acid + NAD+ <=> 2-Hydroxy-3-oxosuccinate + NADH + H+ (R02545, EC 1.1.1.93). Catalysed by tartrate dehydrogenase/decarboxylase / D-malate dehydrogenase: Rmf_12010, Rmf_20610.
(R,R)-Tartaric acid <=> 2-Hydroxy-3-oxosuccinate. (R,R)-Tartaric acid + NAD+ <=> 2-Hydroxy-3-oxosuccinate + NADH + H+ (R06180, EC 1.1.1.93). Catalysed by tartrate dehydrogenase/decarboxylase / D-malate dehydrogenase: Rmf_12010, Rmf_20610.

[Compounds on the reference map, across all species]
Oxygen; CO2; Ammonia; Pyruvate; Acetyl-CoA; L-Glutamate; 2-Oxoglutarate; Hydrogen peroxide; Acetate; Oxaloacetate; Glycine; Succinate; Glyoxylate; Formate; L-Glutamine; L-Serine; Succinyl-CoA; Propanoyl-CoA; Glycerone phosphate; Butanoyl-CoA; (S)-Malate; Citrate; Glycolate; Hydroxypyruvate; 3-Phospho-D-glycerate; Oxalate; D-Glycerate; Glycolaldehyde; Isocitrate; Oxalyl-CoA; Acetoacetyl-CoA; cis-Aconitate; meso-Tartaric acid; 2-Phospho-D-glycerate; (S)-Methylmalonyl-CoA; Formyl-CoA; Crotonoyl-CoA; Pentanoyl-CoA; (R,R)-Tartaric acid; Dihydroxyfumarate; 2-Phosphoglycolate; 4-Hydroxy-2-oxoglutarate; 2-Hydroxy-3-oxopropanoate; D-Ribulose 1,5-bisphosphate; (R)-Methylmalonyl-CoA; Ethylene glycol; Mesaconate; 3-Ethylmalate; 3-Oxalomalate; 3-Propylmalate; Formyl phosphate; 2-Hydroxy-3-oxoadipate; 2-Hydroxy-3-oxosuccinate; trans-2,3-Epoxysuccinate; (R)-3-Hydroxybutanoyl-CoA; L-threo-3-Methylaspartate; L-Malyl-CoA; L-erythro-3-Methylmalyl-CoA; 2-Methylfumaryl-CoA; N-Formylderivatives; (2S)-Ethylmalonyl-CoA; (2S)-Methylsuccinyl-CoA; (2R)-Ethylmalonyl-CoA; D-Ribulose 1-phosphate

[Modules complete in this genome]
Glyoxylate cycle (M00012)
Glycine cleavage system (M00621)

[Related pathways]
Glycolysis / Gluconeogenesis; Citrate cycle (TCA cycle); Pentose phosphate pathway; Ascorbate and aldarate metabolism; Fatty acid degradation; Purine metabolism; Alanine, aspartate and glutamate metabolism; Glycine, serine and threonine metabolism; Pyruvate metabolism; Carbon fixation by Calvin cycle; Vitamin B6 metabolism; Nitrogen metabolism
